(R)-pantothenate biosynthesis in Acetobacter pasteurianus NBRC 3278

Class: Cofactor biosynthesis. Proteins placed by automatic annotation (unreviewed entries).

Sub-pathway: (R)-pantoate from 3-methyl-2-oxobutanoate
Step 1 of 2: 3-methyl-2-oxobutanoate hydroxymethyltransferase (EC 2.1.2.11). Genes: panB (NBRC3278_0797, A0A401X211)
  (6R)-5,10-methylene-5,6,7,8-tetrahydrofolate + 3-methyl-2-oxobutanoate + H2O = 2-dehydropantoate + (6S)-5,6,7,8-tetrahydrofolate [RHEA:11824]
Step 2 of 2: 2-dehydropantoate 2-reductase (EC 1.1.1.169). Genes: apbA (NBRC3278_1211, A0A401X2U2), apbA (NBRC3278_2051, A0A401X5K2)
  (R)-pantoate + NADP(+) = 2-dehydropantoate + NADPH + H(+) [RHEA:16233]

Sub-pathway: (R)-pantothenate from (R)-pantoate and beta-alanine
Step 1 of 1: pantoate--beta-alanine ligase (AMP-forming) (EC 6.3.2.1). Genes: panC (NBRC3278_1810, A0A401X4Q6)
  (R)-pantoate + beta-alanine + ATP = (R)-pantothenate + AMP + diphosphate + H(+) [RHEA:10912]
